Cofactor and Prosthetic Group Biosynthesis in Moheibacter sediminis CGMCC 1 12708
Subsystem of EMBL GEMs Moheibacter sediminis CGMCC 1 12708, a genome-scale metabolic model of Moheibacter sediminis CGMCC 1 12708. It holds 89 reactions and 71 genes.
The model file names no subsystems; reactions are grouped by the subsystem or pathway that their identifiers have in BiGG, VMH, KEGG or MetaCyc, so a group may be only a fragment of its pathway.

1. 4-aminobenzoate synthase, EC 4.1.3.38
   4-amino-4-deoxychorismate -> 4-Aminobenzoate + H+ + Pyruvate  (cytosol)
   Genes: WP_084017534.1 or WP_084017902.1 or WP_084017983.1

2. Dihydropteroate synthase, EC 2.5.1.15
   4-Aminobenzoate + 6-hydroxymethyl-dihydropterin pyrophosphate -> Dihydropteroate + Diphosphate  (cytosol)
   Genes: WP_084017442.1

3. Dihydrofolate synthase, EC 6.3.2.17
   ATP + Dihydropteroate + L-Glutamate -> ADP + 7,8-Dihydrofolate + H+ + Phosphate  (cytosol)
   Genes: WP_084017510.1

4. Dihydrofolate reductase, EC 1.5.1.3
   7,8-Dihydrofolate + H+ + Nicotinamide adenine dinucleotide phosphate - reduced <-> Nicotinamide adenine dinucleotide phosphate + 5,6,7,8-Tetrahydrofolate  (cytosol)
   Genes: WP_084016635.1

5. 1-deoxy-D-xylulose 5-phosphate synthase, EC 2.2.1.7
   Glyceraldehyde 3-phosphate + H+ + Pyruvate -> CO2 + 1-deoxy-D-xylulose 5-phosphate  (cytosol)
   Genes: WP_084015534.1

6. Pyridoxine 5'-phosphate synthase
   1-deoxy-D-xylulose 5-phosphate + Nicotinamide adenine dinucleotide + O-Phospho-4-hydroxy-L-threonine -> CO2 + H+ + 2 H2O + Nicotinamide adenine dinucleotide - reduced + Pyridoxine 5'-phosphate + Phosphate  (cytosol)
   Genes: WP_084016865.1 or (WP_084016865.1 and WP_084017564.1)

7. Pyridoxine 5'-phosphate oxidase, EC 1.4.3.5
   O2 + Pyridoxine 5'-phosphate -> Hydrogen peroxide + Pyridoxal 5'-phosphate  (cytosol)
   Genes: WP_084017982.1

8. D-alanine transaminase
   D-Alanine + Pyridoxal 5'-phosphate -> Pyridoxamine 5'-phosphate + Pyruvate  (cytosol)
   Genes: WP_084017515.1

9. Hypothetical enyme, EC 3.1.3.74
   H2O + Pyridoxamine 5'-phosphate -> Phosphate + Pyridoxamine  (cytosol)

10. Pyridoxamine 5'-phosphate oxidase, EC 1.4.3.5
   H2O + O2 + Pyridoxamine 5'-phosphate -> Hydrogen peroxide + Ammonium + Pyridoxal 5'-phosphate  (cytosol)
   Genes: WP_084017982.1

11. Alanine transaminase
   L-Alanine + Pyridoxal 5'-phosphate -> Pyridoxamine 5'-phosphate + Pyruvate  (cytosol)
   Genes: WP_084017515.1

12. Aspartate 1-decarboxylase, EC 4.1.1.15
   L-Aspartate + H+ -> Beta-Alanine + CO2  (cytosol)
   Genes: WP_084015335.1

13. Pantothenate synthase, EC 6.3.2.1
   Beta-Alanine + ATP + (R)-Pantoate -> AMP + H+ + (R)-Pantothenate + Diphosphate  (cytosol)
   Genes: WP_084015336.1

14. Pantothenate kinase, EC 2.7.1.33
   ATP + (R)-Pantothenate -> D-4'-Phosphopantothenate + ADP + H+  (cytosol)
   Genes: WP_084017557.1 or WP_084018299.1

15. Phosphopantothenate-cysteine ligase, EC 6.3.2.5
   D-4'-Phosphopantothenate + CTP + L-Cysteine -> N-((R)-4-Phosphopantothenoyl)-L-cysteine + CMP + H+ + Diphosphate  (cytosol)
   Genes: WP_084017024.1

16. Phosphopantothenoylcysteine decarboxylase, EC 4.1.1.36
   N-((R)-4-Phosphopantothenoyl)-L-cysteine + H+ -> CO2 + Pantetheine 4'-phosphate  (cytosol)
   Genes: WP_084017024.1

17. Pantetheine-phosphate adenylyltransferase, EC 2.7.7.3
   ATP + H+ + Pantetheine 4'-phosphate -> Dephospho-CoA + Diphosphate  (cytosol)
   Genes: WP_084017966.1

18. Dephospho-CoA kinase, EC 2.7.1.24
   ATP + Dephospho-CoA -> ADP + Coenzyme A + H+  (cytosol)
   Genes: WP_084018761.1

19. L-aspartate oxidase, EC 1.4.3.16
   L-Aspartate + O2 -> H+ + Hydrogen peroxide + Iminoaspartate  (cytosol)

20. Quinolinate synthase, EC 2.5.1.72
   Dihydroxyacetone phosphate + Iminoaspartate -> 2 H2O + Phosphate + Quinolinate  (cytosol)
   Genes: WP_084018146.1

21. Nicotinate-nucleotide diphosphorylase (carboxylating), EC 2.4.2.19
   2 H+ + 5-Phospho-alpha-D-ribose 1-diphosphate + Quinolinate -> CO2 + Nicotinate D-ribonucleotide + Diphosphate  (cytosol)
   Genes: WP_084018914.1

22. Biotin synthase, EC 2.8.1.6
   Dethiobiotin + 2 Sulfur <-> Biotin + Hydrogen sulfide  (cytosol)

23. 3,4-Dihydroxy-2-butanone-4-phosphate synthase, EC 4.1.99.12
   D-Ribulose 5-phosphate -> 3,4-dihydroxy-2-butanone 4-phosphate + Formate + H+  (cytosol)
   Genes: WP_084016805.1

24. Riboflavin synthase, EC 2.5.1.78
   4-(1-D-Ribitylamino)-5-aminouracil + 3,4-dihydroxy-2-butanone 4-phosphate -> 6,7-Dimethyl-8-(1-D-ribityl)lumazine + 2 H2O + Phosphate  (cytosol)
   Genes: WP_084015238.1 or WP_084015276.1 or (WP_084015238.1 and WP_084015276.1)

25. Riboflavin synthase, EC 2.5.1.9
   2 6,7-Dimethyl-8-(1-D-ribityl)lumazine -> 4-(1-D-Ribitylamino)-5-aminouracil + Riboflavin  (cytosol)
   Genes: WP_084015238.1 or (WP_084015238.1 and WP_084015276.1)

26. Riboflavin kinase, EC 2.7.1.26
   ATP + Riboflavin -> ADP + FMN + H+  (cytosol)
   Genes: WP_084015655.1

27. FMN adenylyltransferase, EC 2.7.7.2
   ATP + FMN + H+ -> Flavin adenine dinucleotide oxidized + Diphosphate  (cytosol)
   Genes: WP_084015655.1

28. Erythrose 4-phosphate dehydrogenase, EC 1.2.1.72
   D-Erythrose 4-phosphate + H2O + Nicotinamide adenine dinucleotide <-> 4-Phospho-D-erythronate + 2 H+ + Nicotinamide adenine dinucleotide - reduced  (cytosol)
   Genes: WP_084016079.1

29. Erythronate 4-phosphate (4per) dehydrogenase, EC 1.1.1.290
   4-Phospho-D-erythronate + Nicotinamide adenine dinucleotide <-> H+ + Nicotinamide adenine dinucleotide - reduced + 2-Oxo-3-hydroxy-4-phosphobutanoate  (cytosol)
   Genes: WP_084015257.1

30. O-Phospho-4-hydroxy-L-threonine:2-oxoglutarate aminotransferase, EC 2.6.1.52
   L-Glutamate + 2-Oxo-3-hydroxy-4-phosphobutanoate <-> 2-Oxoglutarate + O-Phospho-4-hydroxy-L-threonine  (cytosol)
   Genes: WP_084017802.1

31. 2-oxoglutarate decarboxylase, EC 4.1.1.71
   2-Oxoglutarate + H+ + Thiamine diphosphate -> CO2 + Succinate semialdehyde-thiamin diphosphate anion  (cytosol)
   Genes: WP_084017166.1

32. 2-succinyl-6-hydroxy-2,4-cyclohexadiene 1-carboxylate synthase
   Isochorismate + Succinate semialdehyde-thiamin diphosphate anion -> 2-Succinyl-6-hydroxy-2,4-cyclohexadiene-1-carboxylate + Pyruvate + Thiamine diphosphate  (cytosol)
   Genes: WP_084017166.1

33. O-succinylbenzoate-CoA synthase, EC 4.2.1.113
   2-Succinyl-6-hydroxy-2,4-cyclohexadiene-1-carboxylate -> H2O + O-Succinylbenzoate  (cytosol)
   Genes: WP_084018816.1

34. O-succinylbenzoate-CoA ligase, EC 6.2.1.26
   ATP + Coenzyme A + O-Succinylbenzoate -> AMP + Diphosphate + O-Succinylbenzoyl-CoA  (cytosol)
   Genes: WP_084018820.1

35. Naphthoate synthase, EC 4.1.3.36
   O-Succinylbenzoyl-CoA -> Coenzyme A + 1,4-Dihydroxy-2-naphthoate  (cytosol)
   Genes: WP_084016733.1

36. 1,4-dihydroxy-2-naphthoate octaprenyltransferase
   1,4-Dihydroxy-2-naphthoate + All-trans-Octaprenyl diphosphate -> 2-Demethylmenaquinone 8 + CO2 + H+ + Diphosphate  (cytosol)
   Genes: WP_084018806.1

37. S-adenosylmethione:2-demethylmenaquinone methyltransferase
   2-Demethylmenaquinone 8 + S-Adenosyl-L-methionine -> S-Adenosyl-L-homocysteine + H+ + Menaquinone 8  (cytosol)
   Genes: WP_084016660.1

38. 1,4-dihydroxy-2-naphthoate octaprenyltransferase, EC 2.5.1.74
   1,4-Dihydroxy-2-naphthoate + H+ + All-trans-Octaprenyl diphosphate -> 2-Demethylmenaquinol 8 + CO2 + Diphosphate  (cytosol)
   Genes: WP_084018806.1

39. S-adenosylmethione:2-demthylmenaquinole methyltransferase (menaquinone 8), EC 2.1.1.163
   2-Demethylmenaquinol 8 + S-Adenosyl-L-methionine -> S-Adenosyl-L-homocysteine + H+ + Menaquinol 8  (cytosol)
   Genes: WP_084016660.1 or WP_084017813.1 or WP_084018856.1

40. GDP diphosphokinase, EC 2.7.6.5
   ATP + GDP -> AMP + H+ + Guanosine 3',5'-bis(diphosphate)  (cytosol)
   Genes: WP_084016457.1

41. Guanosine-3',5'-bis(diphosphate) 3'-diphosphatase, EC 3.1.7.2
   H2O + Guanosine 3',5'-bis(diphosphate) -> GDP + Diphosphate  (cytosol)
   Genes: WP_084016781.1

42. Glutathione oxidoreductase, EC 1.8.1.7
   Oxidized glutathione + H+ + Nicotinamide adenine dinucleotide phosphate - reduced <-> 2 Reduced glutathione + Nicotinamide adenine dinucleotide phosphate  (cytosol)

43. GTP cyclohydrolase I, EC 3.5.4.16
   GTP + H2O -> 2-Amino-4-hydroxy-6-(erythro-1,2,3-trihydroxypropyl)dihydropteridine triphosphate + Formate + H+  (cytosol)
   Genes: WP_084018092.1

44. Dihydroneopterin triphosphate pyrophosphatase, EC 3.6.1.67
   2-Amino-4-hydroxy-6-(erythro-1,2,3-trihydroxypropyl)dihydropteridine triphosphate + H2O -> Dihydroneopterin monophosphate + H+ + Diphosphate  (cytosol)
   Genes: WP_084015785.1 or WP_084016665.1 or WP_084019060.1

45. Dihydroneopterin monophosphate dephosphorylase, EC 3.6.1.-
   Dihydroneopterin monophosphate + H2O -> Dihydroneopterin + Phosphate  (cytosol)
   Genes: WP_084015785.1 or WP_084016665.1

46. Dihydroneopterin aldolase reversible, EC 4.1.2.25
   Dihydroneopterin <-> 6-hydroxymethyl dihydropterin + Glycolaldehyde  (cytosol)
   Genes: WP_084017298.1 or WP_084018170.1

47. 6-hydroxymethyl-dihydropterin pyrophosphokinase, EC 2.7.6.3
   6-hydroxymethyl dihydropterin + ATP -> 6-hydroxymethyl-dihydropterin pyrophosphate + AMP + H+  (cytosol)

48. GTP cyclohydrolase II (25drapp), EC 3.5.4.25
   GTP + 3 H2O -> 2,5-Diamino-6-(ribosylamino)-4-(3H)-pyrimidinone 5'-phosphate + Formate + 2 H+ + Diphosphate  (cytosol)
   Genes: WP_084016805.1

49. Diaminohydroxyphosphoribosylaminopryrimidine deaminase (25drapp), EC 3.5.4.26
   2,5-Diamino-6-(ribosylamino)-4-(3H)-pyrimidinone 5'-phosphate + H+ + H2O -> 5-Amino-6-(5'-phosphoribosylamino)uracil + Ammonium  (cytosol)
   Genes: WP_084017742.1

50. 5-amino-6-(5-phosphoribosylamino)uracil reductase, EC 1.1.1.193
   5-Amino-6-(5'-phosphoribosylamino)uracil + H+ + Nicotinamide adenine dinucleotide phosphate - reduced -> 5-Amino-6-(5'-phosphoribitylamino)uracil + Nicotinamide adenine dinucleotide phosphate  (cytosol)
   Genes: WP_084017742.1 or (WP_084015238.1 and WP_084015276.1)

51. Pyrimidine phosphatase, EC 3.1.3.-
   5-Amino-6-(5'-phosphoribitylamino)uracil + H2O -> 4-(1-D-Ribitylamino)-5-aminouracil + Phosphate  (cytosol)
   Genes: WP_084015238.1 and WP_084015276.1

52. GTP diphosphokinase, EC 2.7.6.5
   ATP + GTP -> AMP + Guanosine 3'-diphosphate 5'-triphosphate + H+  (cytosol)
   Genes: WP_084016457.1

53. Guanosine 3'-diphosphate 5'-triphosphate 3'-diphosphatase, EC 3.1.7.2
   Guanosine 3'-diphosphate 5'-triphosphate + H2O -> GTP + Diphosphate  (cytosol)
   Genes: WP_084016781.1

54. Isochorismate synthase, EC 5.4.4.2
   Chorismate <-> Isochorismate  (cytosol)
   Genes: WP_084016985.1

55. Isopentenyl-diphosphate D-isomerase, EC 5.3.3.2
   Isopentenyl diphosphate <-> Dimethylallyl diphosphate  (cytosol)
   Genes: WP_084017112.1

56. Dimethylallyltranstransferase, EC 2.5.1.1
   Dimethylallyl diphosphate + Isopentenyl diphosphate -> Geranyl diphosphate + Diphosphate  (cytosol)
   Genes: WP_084016101.1 or WP_084018276.1

57. Geranyltranstransferase, EC 2.5.1.10
   Geranyl diphosphate + Isopentenyl diphosphate -> Farnesyl diphosphate + Diphosphate  (cytosol)
   Genes: WP_084016101.1 or WP_084018276.1

58. Octaprenyl pyrophosphate synthase, EC 2.5.1.90
   Farnesyl diphosphate + 5 Isopentenyl diphosphate -> All-trans-Octaprenyl diphosphate + 5 Diphosphate  (cytosol)
   Genes: WP_084018276.1

59. Undecaprenyl diphosphate synthase, EC 2.5.1, 2.5.1.31, 2.5.1.
   Farnesyl diphosphate + 8 Isopentenyl diphosphate -> 8 Diphosphate + Undecaprenyl diphosphate  (cytosol)
   Genes: WP_084015415.1

60. Lipoyl(octanoyl) transferase
   H+ + Octanoyl-ACP (n-C8:0ACP) -> Acyl carrier protein + Octanoate (protein bound)  (cytosol)
   Genes: WP_084016166.1

61. Lipoate synthase
   [4Fe-4S] iron-sulfur cluster + 2 S-Adenosyl-L-methionine + H+ + Nicotinamide adenine dinucleotide + Octanoate (protein bound) -> [2Fe-2S] iron-sulfur cluster + 2 5'-Deoxyadenosine + 2 Fe2+ + Lipoate (protein bound) + 2 L-Methionine + Nicotinamide adenine dinucleotide - reduced  (cytosol)
   Genes: WP_084017049.1

62. Biotin synthase
   [2Fe-2S] iron-sulfur cluster + S-Adenosyl-L-methionine + Dethiobiotin -> [2Fe-1S] desulfurated iron-sulfur cluster + Biotin + 5'-Deoxyadenosine + H+ + L-Methionine  (cytosol)

63. ISC [2Fe-2S] regeneration
   [2Fe-1S] desulfurated iron-sulfur cluster + IscS with bound sulfur + IscU scaffold protein -> 4 H+ + IscS sulfur acceptor protein + IscU with bound [2Fe-2S] cluster  (cytosol)

64. ISC Cysteine desulfuration
   L-Cysteine + IscS sulfur acceptor protein -> L-Alanine + IscS with bound sulfur  (cytosol)
   Genes: WP_084016749.1

65. ISC [2Fe-2S] Synthesis II
   Flavin adenine dinucleotide reduced + 2 Fe2+ + 2 IscS with bound sulfur + IscU with bound [2Fe-2S] cluster -> Flavin adenine dinucleotide oxidized + 6 H+ + 2 IscS sulfur acceptor protein + IscU with two bound [2Fe-2S] clusters  (cytosol)

66. ISC [4Fe-4S] Reduction
   Flavin adenine dinucleotide reduced + 2 H+ + IscU with two bound [2Fe-2S] clusters -> Flavin adenine dinucleotide oxidized + IscU with bound [4Fe-4S] cluster  (cytosol)

67. ISC [4Fe-4S] Transfer
   4 H+ + IscU with bound [4Fe-4S] cluster -> [4Fe-4S] iron-sulfur cluster + IscU scaffold protein  (cytosol)

68. ISC [2Fe-2S] Transfer
   4 H+ + IscU with bound [2Fe-2S] cluster -> [2Fe-2S] iron-sulfur cluster + IscU scaffold protein  (cytosol)

69. 5'-deoxyadenosine nuclosidase
   5'-Deoxyadenosine + H2O -> 5'-deoxyribose + Adenine  (cytosol)

70. Ferrochelatase, EC 4.99.1.1
   Fe2+ + Protoporphyrin -> 2 H+ + Protoheme  (cytosol)
   Genes: WP_084015325.1

71. 3-methyl-2-oxobutanoate hydroxymethyltransferase, EC 2.1.2.11
   3-Methyl-2-oxobutanoate + H2O + 5,10-Methylenetetrahydrofolate -> 2-Dehydropantoate + 5,6,7,8-Tetrahydrofolate  (cytosol)
   Genes: WP_084019066.1

72. 2-dehydropantoate 2-reductase, EC 1.1.1.169
   2-Dehydropantoate + H+ + Nicotinamide adenine dinucleotide phosphate - reduced -> Nicotinamide adenine dinucleotide phosphate + (R)-Pantoate  (cytosol)

73. NAD diphosphatase, EC 3.6.1.9
   H2O + Nicotinamide adenine dinucleotide -> AMP + 2 H+ + NMN  (cytosol)
   Genes: WP_084015735.1 or WP_084016540.1

74. Nicotinamide-nucleotide adenylyltransferase, EC 2.7.7.18
   ATP + H+ + NMN -> Nicotinamide adenine dinucleotide + Diphosphate  (cytosol)
   Genes: WP_084018186.1

75. NAD kinase, EC 2.7.1.23
   ATP + Nicotinamide adenine dinucleotide -> ADP + H+ + Nicotinamide adenine dinucleotide phosphate  (cytosol)
   Genes: WP_084015413.1

76. NAD synthase (nh3), EC 6.3.1.5
   ATP + Deamino-NAD+ + Ammonium -> AMP + H+ + Nicotinamide adenine dinucleotide + Diphosphate  (cytosol)
   Genes: WP_084015823.1

77. Nicotinamidase, EC 3.5.1.19
   H2O + Nicotinamide -> Nicotinate + Ammonium  (cytosol)
   Genes: WP_084016368.1

78. Pyridoxal kinase, EC 2.7.1.35
   ATP + Pyridoxal -> ADP + H+ + Pyridoxal 5'-phosphate  (cytosol)

79. Thiamine kinase, EC 2.7.1.89
   ATP + Thiamin -> ADP + H+ + Thiamin monophosphate  (cytosol)

80. Thiamine-phosphate kinase, EC 2.7.4.16
   ATP + Thiamin monophosphate -> ADP + Thiamine diphosphate  (cytosol)
   Genes: WP_084015957.1

81. Coproporphyrinogen oxidase (O2 required), EC 1.3.3.3
   Coproporphyrinogen III + 2 H+ + O2 -> 2 CO2 + 2 H2O + Protoporphyrinogen IX  (cytosol)
   Genes: WP_084017088.1 or WP_084017095.1

82. Protoporphyrinogen oxidase (aerobic), EC 1.3.3.4
   1.5 O2 + Protoporphyrinogen IX -> 3 H2O + Protoporphyrin  (cytosol)
   Genes: WP_084017453.1 or WP_084018354.1

83. Glutamate-1-semialdehyde aminotransferase, EC 5.4.3.8
   L-Glutamate 1-semialdehyde <-> 5-Amino-4-oxopentanoate  (cytosol)
   Genes: WP_084016939.1

84. Porphobilinogen synthase, EC 4.2.1.24
   2 5-Amino-4-oxopentanoate -> H+ + 2 H2O + Porphobilinogen  (cytosol)
   Genes: WP_084017163.1

85. Hydroxymethylbilane synthase, EC 4.3.1.8
   H2O + 4 Porphobilinogen -> Hydroxymethylbilane + 4 Ammonium  (cytosol)
   Genes: WP_084016772.1

86. Uroporphyrinogen-III synthase, EC 4.2.1.75
   Hydroxymethylbilane -> H2O + Uroporphyrinogen III  (cytosol)

87. Uroporphyrinogen decarboxylase (uroporphyrinogen III), EC 4.1.1.37
   4 H+ + Uroporphyrinogen III -> 4 CO2 + Coproporphyrinogen III  (cytosol)
   Genes: WP_084016770.1

88. Glutamyl-tRNA reductase, EC 1.2.1.70
   L-Glutamyl-tRNA(Glu) + H+ + Nicotinamide adenine dinucleotide phosphate - reduced -> L-Glutamate 1-semialdehyde + Nicotinamide adenine dinucleotide phosphate + TRNA (Glu)  (cytosol)
   Genes: WP_084016773.1

89. Glutamyl-tRNA synthetase, EC 6.1.1.24
   ATP + L-Glutamate + TRNA (Glu) -> AMP + L-Glutamyl-tRNA(Glu) + Diphosphate  (cytosol)
   Genes: WP_084015294.1